Regulon: AA53G00212 targets
Species: Aethionema arabicum
Database: PlantRegMap
Method: promoter scan with the factor's binding motif, no further support

Genes with the motif in their promoter (195):
AA39G00448, AA33G00285, AA37G00102, AA122G00012, AA52G00039, AA102G00153, AA50G00042, AA33G00062, AA44G00188, AA61G00323, AA27G00216, AA124G00015, AA61G00484, AA32G01126, AA21G00450, AA5G00166, AA53G01389, AA3G00162, AA14G00084, AA44G00327, AA145G00014, AA19G00298, AA26G00710, AA39G00130, AA44G00050,
AA4G00088, AA1006G00001, AA392G00002, AA40G00209, AA231G00005, AA220G00002, AA22G00051, AA102G00183, AA6G00222, AA39G00282, AA102G00286, AA57G00129, AA5G00265, AA93G00192, AA53G01304, AA60G00266, AA21G00319, AA21G00004, AA3G00155, AA31G00804, AA15G00309, AA53G01321, AA4G00323, AA27G00057, AA31G00142,
AA21G00541, AA8G00193, AA53G00721, AA57G00385, AA62G00013, AA93G00079, AA1G00130, AA45G00029, AA44G00476, AA39G00049, AA17G00137, AA5G00129, AA29G00112, AA39G00005, AA102G00152, AA42G00040, AA145G00015, AA39G00812, AA60G00130, AA7G00068, AA33G00296, AA102G00026, AA106G00007, AA16G00120, AA26G00320,
AA168G00031, AA57G00395, AA32G00216, AA46G00217, AA26G00462, AA6G00223, AA134G00008, AA61G00328, AA5G00125, AA79G00029, AA96G00008, AA15G00058, AA44G00328, AA2G00017, AA32G00603, AA503G00004, AA47G00012, AA228G00021, AA34G00019, AA19G00447, AA53G01366, AA96G00060, AA31G00517, AA4G00144, AA65G00325,
AA22G00045, AA26G00160, AA40G00298, AA4G00288, AA29G00264, AA31G00034, AA14G00053, AA33G00110, AA31G00361, AA6G00109, AA123G00085, AA12G00009, AA26G00593, AA32G01057, AA131G00017, AA386G00003, AA6G00270, AA26G00054, AA102G00337, AA21G00084, AA87G00383, AA57G00198, AA3G00016, AA228G00022, AA53G01342,
AA6G00061, AA29G00146, AA57G00376, AA156G00002, AA57G00519, AA53G01113, AA32G01164, AA19G00405, AA44G00449, AA19G00317, AA65G00029, AA53G00221, AA30G00121, AA10G00488, AA53G00937, AA38G00111, AA488G00001, AA68G00003, AA26G00562, AA61G00127, AA288G00008, AA53G00720, AA119G00007, AA54G00433, AA87G00240,
AA57G00373, AA819G00003, AA59G00027, AA159G00002, AA31G00477, AA21G00069, AA123G00010, AA40G00203, AA81G00068, AA4G00304, AA44G00475, AA100G00001, AA29G00118, AA15G00032, AA31G00033, AA53G01132, AA57G00202, AA31G00625, AA123G00086, AA298G00003, AA21G00162, AA21G00228, AA87G00173, AA39G00679, AA1017G00002,
AA40G00297, AA102G00196, AA13G00040, AA15G00302, AA19G00158, AA13G00142, AA50G00018, AA6G00306, AA245G00008, AA93G00193, AA31G00520, AA27G00015, AA31G00647, AA25G00071, AA53G00380, AA53G00533, AA32G01125, AA27G00056, AA61G00667, AA44G00234
